pyridoxal 5'-phosphate salvage I

Organism: Chromochloris zofingiensis
Source: CzofingiensisCyc enzyme list, placed on PMN pathways by enzyme name (computationally predicted pathway/genome database)

Reaction steps:
1. H+ + NADPH + pyridoxal <=> NADP+ + pyridoxine (EC 1.1.1.65; PYRIDOXINE-4-DEHYDROGENASE-RXN)
   enzyme: pyridoxine 4-dehydrogenase, encoded by Cz08g18010, Cz02g05170, Cz19g02140, Cz02g30240, Cz12g00110
2. ATP + pyridoxine => H+ + ADP + pyridoxine 5'-phosphate (EC 2.7.1.35; PNKIN-RXN)
   no enzyme is linked to this step in the database
3. dioxygen + pyridoxine 5'-phosphate => hydrogen peroxide + pyridoxal 5'-phosphate (EC 1.4.3.5; PNPOXI-RXN)
   enzyme: pyridoxine 5'-phosphate oxidase, encoded by Cz01g14250, Cz19g01210, Cz19g01220, Cz19g01230
4. ATP + pyridoxamine => H+ + ADP + pyridoxamine 5'-phosphate (EC 2.7.1.35; PYRAMKIN-RXN)
   no enzyme is linked to this step in the database
5. dioxygen + H2O + pyridoxamine 5'-phosphate => ammonium + hydrogen peroxide + pyridoxal 5'-phosphate (EC 1.4.3.5; PMPOXI-RXN)
   enzyme: pyridoxamine 5'-phosphate oxidase, encoded by Cz01g14250, Cz19g01210, Cz19g01220, Cz19g01230
6. pyridoxal + ATP => pyridoxal 5'-phosphate + H+ + ADP (EC 2.7.1.35; PYRIDOXKIN-RXN)
   enzyme: pyridoxal kinase, encoded by UNPLg00524

Genes (10): Cz08g18010, Cz02g05170, Cz19g02140, Cz02g30240, Cz12g00110, Cz01g14250, Cz19g01210, Cz19g01220, Cz19g01230, UNPLg00524

Identifier: PLPSAL-PWY
Synonyms: vitamin B6 salvage I
Pathway class: Vitamin B6 Biosynthesis
Evidence in the reference record: experimental

Summary (from the reference record of this pathway):
General background: Vitamin B6 (VB6) exists in various forms such as the vitamers pyridoxal, pyridoxine and pyridoxamine from which the corresponding phosphorylated derivatives are formed. The active form of vitamin B6, i.e. pyridoxal 5'-phosphate (PLP) is metabolized via two pathways, the de novo biosynthetic pathway and the salvage pathway (this pathway) [PMID 16157873] [PMID 17512961]. VB6 is of essential importance for the survival of any organism as it acts as coenzyme for many enzymes (e.g. transaminases, decarboxylases, dehydratases, racemases) involved in the metabolism of amino acids [PMID 2192609]. In addition, VB6 has been shown to possess a perceived anti-oxidative property which biological significance however remains to be determined [PMID 10687384]. Animals do not have the metabolic ability to biosynthesize VB6 and have to intake the vitamin in their diet. It has been a subject of research to evaluate the evolution of the biosynthesis of vitamin B6 and derivatives in eubacteria, archaebacteria, and eukaryotes indicating the dynamic nature of this pathway, retention of enzymes/reactions involved in the interconversion of a range of vitamers [PMID 10024608] and the resulting differentiation of heterotrophy among the various species [PMID 15483325]. About the pathway: The pyridoxal 5'-phosphate salvage pathway comprises two main reactions catalyzed by pyridoxal kinase (PK) and pyridoxine 5'-phosphate oxidase (PPOX). The former enzyme catalyzes the transfer of a phosphate group from ATP to the 5-hydroxyl group of the B6 vitamers pyridoxal, pyridoxine and pyridoxamine, hence creating either the final pyridoxal 5'-phosphate (PLP) or the phosphorylated intermediates of pyridoxine and pyridoxamine. The enzyme has been isolated from and partially characterized in Arabidopsis thaliana being shown a close similarity to the structure of the mammalian counterpart enzyme [PMID 12244454]. In addition, pyridoxal kinase from Arabidopsis also was shown to contribute to the regulation of Na(+) and K(+) homeostasis [PMID 11910005] and root hair development in Arabidopsis [PMID 12068103]. The 5'-phosphorylated intermediates of pyridoxine and pyridoxamine are substrates for the bifunctional pyridoxine (pyridoxamine) 5'-phosphate oxidase (PPOX) catalyzing their oxidative conversion to pyridoxal 5'-phosphate (PLP). Two isoforms of this enzyme had been partially purified and characterized from wheat expressing different preferences for either pyridoxine 5'- phosphate alone or for both pyridoxine and pyridoxamine 5'-phosphate [PMID 7138019]. The gene encoding PPOX has also been cloned from Arabidopsis, recombinant expressed and partially characterized. In contrary to pyridoxal kinase (PK) predicted to be a cytosolic protein [PMID 12068103] the gene encoding pyridoxine (pyridoxamine) 5'-phosphate oxidase carries a N-terminal plastidial targeting signal [PMID 17224143].
